One subsystem of 2739433.3 (emmamglass/ProbioticsAndWomensHealth), a genome-scale metabolic model of Erythrobacter mangrovi: 9 reactions and 15 genes.
The model file names no subsystems; reactions are grouped by the subsystem or pathway that their identifiers have in BiGG, VMH, KEGG or MetaCyc, so a group may be only a fragment of its pathway.
Identifiers like rer:RER_07970 are KEGG genes, often of other species, which seem to stand in for this genome's matching genes.

reaction | equation | compartment | EC | gene rule | PMID
cis-2-Methyl-5-isopropylhexa-2,5-dienoyl-CoA hydro-lyase | cis-2-Methyl-5-isopropylhexa-2,5-dienoyl-CoA + H2O ⇌ 3-Hydroxy-2,6-dimethyl-5-methylene-heptanoyl-CoA | cytosol | 4.2.1.17 | rer:RER_07970 or emv:HQR01_12600 or lhk:LHK_01857 or emv:HQR01_14330 or mcht:MCHIJ_42380 or emv:HQR01_14805 or emv:HQR01_12590 or emv:HQR01_04935 | -
trans-2-Methyl-5-isopropylhexa-2,5-dienoyl-CoA hydro-lyase | trans-2-Methyl-5-isopropylhexa-2,5-dienoyl-CoA + H2O ⇌ 3-Hydroxy-2,6-dimethyl-5-methylene-heptanoyl-CoA | cytosol | 4.2.1.17 | rer:RER_07970 or emv:HQR01_12600 or lhk:LHK_01857 or emv:HQR01_14330 or mcht:MCHIJ_42380 or emv:HQR01_14805 or emv:HQR01_12590 or emv:HQR01_04935 | -
4-isopropenyl-7-methyloxepan-2-one lactonohydrolase | (4S,7R)-4-Isopropenyl-7-methyl-2-oxo-oxepanone + H2O → (3S)-6-Hydroxy-3-isopropenyl-heptanoate + H+ | cytosol | 3.1.1.83 | kphy:AOZ06_24390 or kak:Kalk_00635 or emv:HQR01_03500 | -
Perillyl-alcohol:NAD+ oxidoreductase | Perillyl alcohol + NAD ⇌ Perillaldehyde + NADH + H+ | cytosol | 1.1.1.144 | ag:AAC25032 | -
Aldehyde:NAD+ oxidoreductase | Perillaldehyde + H2O + NAD ⇌ Perillic acid + NADH + 2 H+ | cytosol | 1.2.1.3 | emv:HQR01_13790 or bxe:Bxe_A0172 | -
limonene,NADPH:oxygen oxidoreductase | (+)-Limonene + NADPH + O2 + H+ → Limonene oxide + H2O + NADP | cytosol | 1.14.13.107 | mthn:4412656_02907 | -
(S)-limonene,NADH:oxygen oxidoreductase | NADH + O2 + H+ + Limonene → (4S)-Limonene-1,2-epoxide + H2O + NAD | cytosol | 1.14.13.107 | mthn:4412656_02907 | -
Limonene 1,2-Monooxygenase | NADH + O2 + H+ + (+)-Limonene → H2O + NAD + Limonene oxide | cytosol | 1.14.13.107 | mthn:4412656_02907 | -
(S)-limonene,NADPH:oxygen oxidoreductase | NADPH + O2 + H+ + Limonene → H2O + NADP + (4S)-Limonene-1,2-epoxide | cytosol | 1.14.13.107 | mthn:4412656_02907 | -

Subsystem: Limonene and pinene degradation